A KEGG organism pathway
Organism: Pseudoxanthomonas koreensis (Prokaryotes > Bacteria > other Gammaproteobacteria > Pseudoxanthomonas)
Genes are placed on KEGG's reference pathway by orthology. The organism may not use every step.
Only part of this genome's gene assignments is listed here.

## Interactions and regulation (reference wiring, genes placed by orthology)
  Key: -> activation, -| inhibition, => induced expression, =| repressed expression, --- binding, -+- dissociation, ..> indirect effect, -/- lost interaction, ... state change.
  the complex of fliN + fliM + fliG ..> motB/motD

## Genes
  fliG (ACEJ41_06165): flagellar motor switch protein FliG [K02410]
  fliM (ACEJ41_06135): flagellar motor switch protein FliM [K02416]
  fliN (ACEJ41_06130): flagellar motor switch protein FliN [K02417]
  motB (ACEJ41_06860): chemotaxis protein MotB [K02557]
  motD (ACEJ41_07055): chemotaxis protein MotB [K02557]
  cheD (ACEJ41_07115): chemotaxis protein CheD [K03411; EC 3.5.1.44]

This pathway is Bacterial chemotaxis - Pseudoxanthomonas koreensis.
KEGG pathway pkq02030
Class: Cellular Processes > Cell motility
